Pathway: Chloroalkane and chloroalkene degradation - Mycobacterium marinum M
KEGG pathway mmi00625
Organism: Mycobacterium marinum M (Prokaryotes > Bacteria > Actinomycetota > Mycobacterium)
Projected from a reference pathway through KEGG orthologs, so not all of it need apply to this organism.
Class: Metabolism > Xenobiotics biodegradation and metabolism

## Reactions
1,2-Dichloroethane => 2-Chloroethanol. 1,2-Dichloroethane + H2O <=> 2-Chloroethanol + Hydrochloric acid (R05284, EC 3.8.1.5). Catalysed by haloalkane dehalogenase: dhaA_1 (MMAR_0112), MMAR_2710, MMAR_3472, dhaA (MMAR_4113).
Chloroacetaldehyde => Chloroacetic acid. Chloroacetaldehyde + NAD+ + H2O <=> Chloroacetic acid + NADH + H+ (R05286, EC 1.2.1.3). Catalysed by aldehyde dehydrogenase (NAD+): MMAR_0359, MMAR_0472, MMAR_2875, MMAR_3965, aldA_1 (MMAR_4246), aldA_2 (MMAR_4322), MMAR_4714, aldA (MMAR_4928).
Chloroacetic acid => Glycolate. Chloroacetic acid + H2O <=> Glycolate + Hydrochloric acid (R05287, EC 3.8.1.2). Catalysed by 2-haloacid dehalogenase: MMAR_3371.
trans-1,3-Dichloropropene => trans-3-Chloro-2-propene-1-ol. trans-1,3-Dichloropropene + H2O <=> trans-3-Chloro-2-propene-1-ol + Hydrochloric acid (R05367, EC 3.8.1.5). Catalysed by haloalkane dehalogenase: dhaA_1, MMAR_2710, MMAR_3472, dhaA.
trans-3-Chloro-2-propene-1-ol => trans-3-Chloroallyl aldehyde. trans-3-Chloro-2-propene-1-ol + NAD+ <=> trans-3-Chloroallyl aldehyde + NADH + H+ (R05233, EC 1.1.1.1). Catalysed by S-(hydroxymethyl)glutathione dehydrogenase / alcohol dehydrogenase: adhB (MMAR_4935); acetaldehyde dehydrogenase / alcohol dehydrogenase: MMAR_4110; alcohol dehydrogenase, propanol-preferring: adhA (MMAR_2739), adhX (MMAR_4911).
trans-3-Chloroallyl aldehyde => trans-3-Chloroacrylic acid. trans-3-Chloroallyl aldehyde + H2O <=> trans-3-Chloroacrylic acid + 2 H+ (R05237, EC 1.2.1.3). Catalysed by aldehyde dehydrogenase (NAD+): MMAR_0359, MMAR_0472, MMAR_2875, MMAR_3965, aldA_1, aldA_2, MMAR_4714, aldA.
cis-1,3-Dichloropropene => cis-3-Chloro-2-propene-1-ol. cis-1,3-Dichloropropene + H2O <=> cis-3-Chloro-2-propene-1-ol + Hydrochloric acid (R05368, EC 3.8.1.5). Catalysed by haloalkane dehalogenase: dhaA_1, MMAR_2710, MMAR_3472, dhaA.
cis-3-Chloro-2-propene-1-ol => cis-3-Chloroallyl aldehyde. cis-3-Chloro-2-propene-1-ol + NAD+ <=> cis-3-Chloroallyl aldehyde + NADH + H+ (R05234, EC 1.1.1.1). Catalysed by S-(hydroxymethyl)glutathione dehydrogenase / alcohol dehydrogenase: adhB; acetaldehyde dehydrogenase / alcohol dehydrogenase: MMAR_4110; alcohol dehydrogenase, propanol-preferring: adhA, adhX.
cis-3-Chloroallyl aldehyde => cis-3-Chloroacrylic acid. cis-3-Chloroallyl aldehyde + H2O <=> cis-3-Chloroacrylic acid + 2 H+ (R05238, EC 1.2.1.3). Catalysed by aldehyde dehydrogenase (NAD+): MMAR_0359, MMAR_0472, MMAR_2875, MMAR_3965, aldA_1, aldA_2, MMAR_4714, aldA.
